# Protein modification > phosphorylation > protein kinase (ULK)

Organism: Erigeron canadensis
Source: MapMan bin assignment (PLAZA 5.0)

Genes assigned to this bin (5):
- ECA233G4950
- ECA236G0327
- ECA246G0536
- ECA248G0871
- ECA248G3707

Identifier: 18.4.17
Parent bin: Protein modification > phosphorylation
